5-methoxycarbonylmethyl-2-thiouridine-tRNA biosynthesis in Toxocara canis

Class: tRNA modification. Proteins placed by automatic annotation (unreviewed entries).

Other members. Genes: IKBKAP (Tcan_17222, A0A0B2UX53), moc-3 (Tcan_06701, A0A0B2UY49), IKI3 (Tcan_18980, A0A0B2V1W0), Tcan_05152 (A0A0B2V3I5), Tcan_13361 (A0A0B2V4W1), tut-1 (Tcan_07915, A0A0B2VMA4), urm1 (Tcan_10370, A0A0B2VR84), tut-2 (Tcan_05736, A0A0B2VXM8), ELP2 (Tcan_17710, A0A0B2W3L5), elpc-4 (Tcan_13574, A0A0B2W520), A0A183TWP0, A0A183UF90, A0A183UFU4, A0A183ULA5, A0A183UV40, A0A183VA23, A0A183VAX3, A0A183VDQ3
